A KEGG organism pathway
Organism: Myotis lucifugus (little brown bat) (Eukaryotes > Animals > Mammals > Chiroptera)
Derived from the reference map by orthology, which does not show that the pathway is active here.

[Interactions and regulation (reference wiring, genes placed by orthology)]
- 102418755 [ZAP70] activates LAT by phosphorylation.
- LAT activates PLCG1.
- PRKCQ activates CARD10/102440599 [CARD14] by phosphorylation.
- IL1B activates 102437031 [IL1R1].
- 102437031 [IL1R1] activates the complex of IRAK1/IRAK4 + MYD88 + TRAF6.
- The complex of IRAK1/IRAK4 + MYD88 + TRAF6 activates the complex of TAB1/TAB2/TAB3 + MAP3K7.
- SYK activates BTK by phosphorylation.
- The complex of BTK + BLNK activates PLCG2.
- PRKCB activates CARD10/102440599 [CARD14] by phosphorylation.
- TNF activates TNFRSF1A.
- TNFRSF1A activates the complex of TRAF5 + RIPK1 + TRADD.
- The complex of TRAF5 + RIPK1 + TRADD activates the complex of TAB1/TAB2/TAB3 + MAP3K7.
- EDA activates EDAR.
- EDAR binds EDARADD.
- EDARADD binds TRAF6.
- TRAF6 activates the complex of TAB1/TAB2/TAB3 + MAP3K7.
- EDA activates EDA2R.
- EDA2R binds the complex of TRAF3 + TRAF6.
- The complex of TRAF3 + TRAF6 activates the complex of TAB1/TAB2/TAB3 + MAP3K7.
- BIRC3/BIRC2 ubiquitinates RIPK1.
- CYLD inhibits TRAF6.
- MAP3K7 activates IKBKB by phosphorylation.
- IKBKB phosphorylates NFKBIA.
- NFKBIA dissociates from the complex of NFKB1 + RELA.
- The complex of NFKB1 + RELA induces expression of BIRC3/BIRC2, XIAP, BCL2L1, BCL2, GADD45A/GADD45B/GADD45G, TRAF1, BCL2A1, NFKB2, CXCL8, IL1B, TNF, TNFAIP3, NFKBIA, PTGS2, 102426459 [CCL4]/102437023 [CCL4], 102427247 [CXCL1_2_3]/102427544 [CXCL1_2_3]/102427867 [CXCL1_2_3] and VCAM1.
- NFKB1 induces expression of CFLAR.
- CD14 activates TLR4.
- TLR4 activates the complex of TIRAP + MYD88 and the complex of 102433809 [TIRP] + TICAM1.
- The complex of 102433809 [TIRP] + TICAM1 activates the complex of RIPK1 + TRAF6.
- The complex of RIPK1 + TRAF6 activates the complex of TAB1/TAB2/TAB3 + MAP3K7.
- The complex of TIRAP + MYD88 activates the complex of IRAK1/IRAK4 + TRAF6.
- The complex of IRAK1/IRAK4 + TRAF6 activates the complex of TAB1/TAB2/TAB3 + MAP3K7.
- TRIM25 ubiquitinates RIGI.
- RIGI activates TRAF6.
- PPP1R13L inhibits RELA.
- CD40LG activates CD40.
- CD40 binds TRAF6 and TRAF3.
- TRAF3 activates MAP3K14.
- MAP3K14 activates CHUK by phosphorylation.
- CHUK activates NFKB2 by phosphorylation.
- BIRC3/BIRC2 ubiquitinates TRAF3.
- CSNK2A2/CSNK2A1/CSNK2B phosphorylates NFKBIA.
- NFKBIA dissociates from the complex of NFKB1 + RELA.
- The complex of NFKB1 + RELA induces expression of BCL2L1 and BCL2A1.
- NFKBIA dissociates from the complex of NFKB1 + RELA.
- The complex of NFKB1 + RELA induces expression of PLAU and BCL2L1.
- TNFSF11 activates TNFRSF11A.
- TNFRSF11A binds TRAF6.
- TRAF6 activates MAP3K14 and the complex of TAB1/TAB2/TAB3 + MAP3K7.
- The complex of LTA + LTB activates LTBR.
- LTBR binds TRAF5 and TRAF3.
- TRAF5 activates MAP3K14.
- MAP3K14 activates the complex of TAB1/TAB2/TAB3 + MAP3K7.
- TRAF3 activates MAP3K14.
- TNFSF14 activates LTBR.
- EDA2R binds the complex of TRAF3 + TRAF6.
- The complex of TRAF3 + TRAF6 activates MAP3K14.
- TRAF3 activates MAP3K14 and BTK.
- BTK activates the complex of IKBKG + CHUK + IKBKB.
- The complex of RELB + NFKB2 induces expression of 102438563 [CCL13], CCL19, 102421302 [CCL21]/102421604 [CCL21]/102434811 [CCL21], CXCL12, TNFSF13B and ICAM1.

[Genes]
- CXCL12 (102416999): stromal cell-derived factor 1 isoform X1 [K10031]
- IKBKB (102417312): inhibitor of nuclear factor kappa-B kinase subunit beta isoform X4 [K07209; EC 2.7.11.10]
- TNFSF14 (102417863): tumor necrosis factor ligand superfamily member 14 [K05477]
- IRAK1 (102418742): interleukin-1 receptor-associated kinase 1 isoform X1 [K04730; EC 2.7.11.1]
- 102418755: LOW QUALITY PROTEIN: tyrosine-protein kinase ZAP-70-like [K07360; EC 2.7.10.2]
- BCL10 (102419062): B-cell lymphoma/leukemia 10 [K07368]
- RELB (102419474): transcription factor RelB [K09253]
- TNFRSF1A (102419664): tumor necrosis factor receptor superfamily member 1A [K03158]
- UBE2I (102419798): SUMO-conjugating enzyme UBC9 isoform X2 [K10577]
- PLCG2 (102420000): 1-phosphatidylinositol 4,5-bisphosphate phosphodiesterase gamma-2 isoform X2 [K05859; EC 3.1.4.11]
- LTBR (102420191): LOW QUALITY PROTEIN: tumor necrosis factor receptor superfamily member 3 [K03159]
- TRAF3 (102420724): TNF receptor-associated factor 3 isoform X1 [K03174]
- EDA (102420916): ectodysplasin-A isoform X1 [K05480]
- PIAS4 (102421244): E3 SUMO-protein ligase PIAS4 isoform X1 [K16065; EC 2.3.2.27]
- 102421302: C-C motif chemokine 21 [K16062]
- PLCG1 (102421330): 1-phosphatidylinositol 4,5-bisphosphate phosphodiesterase gamma-1 isoform X1 [K01116; EC 3.1.4.11]
- 102421604: C-C motif chemokine 21 [K16062]
- NFKBIA (102422347): NF-kappa-B inhibitor alpha [K04734]
- BTK (102422436): tyrosine-protein kinase BTK [K07370; EC 2.7.10.2]
- CCL19 (102422508): C-C motif chemokine 19 [K05512]
- TAB3 (102422846): TGF-beta-activated kinase 1 and MAP3K7-binding protein 3 isoform X1 [K12793]
- LBP (102423528): LOW QUALITY PROTEIN: lipopolysaccharide-binding protein [K05399]
- PTGS2 (102423775): prostaglandin G/H synthase 2 [K11987; EC 1.14.99.1]
- RELA (102424236): transcription factor p65 [K04735]
- BIRC3 (102424316): baculoviral IAP repeat-containing protein 3 [K16060]
- BIRC2 (102424628): baculoviral IAP repeat-containing protein 2 isoform X1 [K16060]
- CSNK2A2 (102424956): casein kinase II subunit alpha' [K03097; EC 2.7.11.1]
- RIPK1 (102425101): receptor-interacting serine/threonine-protein kinase 1 [K02861; EC 2.7.11.1]
- MYD88 (102425374): myeloid differentiation primary response protein MyD88 [K04729]
- 102425384: lipopolysaccharide-binding protein-like [K05399]
- CHUK (102425603): inhibitor of nuclear factor kappa-B kinase subunit alpha isoform X1 [K04467; EC 2.7.11.10]
- CD14 (102425732): monocyte differentiation antigen CD14 [K04391]
- PRKCQ (102425850): protein kinase C theta type [K18052; EC 2.7.11.13]
- NFKB2 (102426307): nuclear factor NF-kappa-B p100 subunit [K04469]
- 102426459: C-C motif chemokine 4 [K12964]
- ERC1 (102426507): ELKS/Rab6-interacting/CAST family member 1 [K16072]
- TICAM1 (102426981): TIR domain-containing adapter molecule 1 [K05842]
- TNFSF11 (102427077): tumor necrosis factor ligand superfamily member 11 [K05473]
- IL1B (102427189): interleukin-1 beta [K04519]
- 102427247: C-X-C motif chemokine 1/2/3 [K05505]
- GADD45A (102427327): growth arrest and DNA damage-inducible protein GADD45 alpha isoform X1 [K04402]
- 102427544: C-X-C motif chemokine 1/2/3 [K05505]
- TAB1 (102427825): TGF-beta-activated kinase 1 and MAP3K7-binding protein 1 [K04403]
- 102427867: C-X-C motif chemokine 1/2/3 [K05505]
- PRKCB (102428240): protein kinase C beta type [K19662; EC 2.7.11.13]
- CXCL8 (102428495): interleukin-8 [K10030]
- GADD45B (102428736): growth arrest and DNA damage-inducible protein GADD45 beta [K04402]
- LCK (102428805): tyrosine-protein kinase Lck isoform X1 [K05856; EC 2.7.10.2]
- SYK (102428843): tyrosine-protein kinase SYK isoform X2 [K05855; EC 2.7.10.2]
- MAP3K7 (102429407): mitogen-activated protein kinase kinase kinase 7 isoform X1 [K04427; EC 2.7.11.25]
- EDA2R (102429449): tumor necrosis factor receptor superfamily member 27 isoform X3 [K05163]
- GADD45G (102429644): growth arrest and DNA damage-inducible protein GADD45 gamma [K04402]
- LYN (102429660): tyrosine-protein kinase Lyn isoform X1 [K05854; EC 2.7.10.2]
- TNFSF13B (102429981): tumor necrosis factor ligand superfamily member 13B [K05476]
- PPP1R13L (102430293): LOW QUALITY PROTEIN: relA-associated inhibitor [K27356]
- EDARADD (102430936): ectodysplasin-A receptor-associated adapter protein [K23324]
- CSNK2B (102431539): casein kinase II subunit beta [K03115]
- MAP3K14 (102432497): mitogen-activated protein kinase kinase kinase 14 [K04466; EC 2.7.11.25]
- BCL2 (102432611): LOW QUALITY PROTEIN: apoptosis regulator Bcl-2 [K02161]
- TIRAP (102432819): toll/interleukin-1 receptor domain-containing adapter protein isoform X1 [K05403]
- CARD10 (102432993): caspase recruitment domain-containing protein 10 [K20912]
- TRADD (102433190): tumor necrosis factor receptor type 1-associated DEATH domain protein isoform X1 [K03171]
- CD40LG (102433204): CD40 ligand [K03161]
- LY96 (102433233): lymphocyte antigen 96 isoform X1 [K05400]
- 102433809: TRIF-related adaptor molecule [K05409]
- IRAK4 (102433848): interleukin-1 receptor-associated kinase 4 isoform X3 [K04733; EC 2.7.11.1]
- 102434811: C-C motif chemokine 21 [K16062]
- NFKB1 (102435748): nuclear factor NF-kappa-B p105 subunit isoform X1 [K02580]
- BLNK (102435832): B-cell linker protein isoform X1 [K07371]
- IKBKG (102436137): NF-kappa-B essential modulator isoform X3 [K07210]
- EDAR (102436635): tumor necrosis factor receptor superfamily member EDAR [K05162]
- TRAF5 (102436664): TNF receptor-associated factor 5 isoform X1 [K09849]
- TRAF6 (102436804): TNF receptor-associated factor 6 [K03175; EC 2.3.2.27]
- ICAM1 (102436833): intercellular adhesion molecule 1 [K06490]
- XIAP (102436922): E3 ubiquitin-protein ligase XIAP [K04725; EC 2.3.2.27]
- PLAU (102436980): urokinase-type plasminogen activator isoform X1 [K01348; EC 3.4.21.73]
- 102437023: C-C motif chemokine 4 [K12964]
- 102437031: interleukin-1 receptor type 1 isoform X1 [K04386]
- CSNK2A1 (102437183): casein kinase II subunit alpha isoform X1 [K03097; EC 2.7.11.1]
- TLR4 (102437402): toll-like receptor 4 [K10160]
- TNF (102437558): tumor necrosis factor isoform X1 [K03156]
- CYLD (102438079): ubiquitin carboxyl-terminal hydrolase CYLD isoform X3 [K08601; EC 3.4.19.12]
- LAT (102438171): LOW QUALITY PROTEIN: linker for activation of T-cells family member 1 [K07362]
- VCAM1 (102438271): vascular cell adhesion protein 1 [K06527]
- 102438563: C-C motif chemokine 13 [K16595]
- CFLAR (102438769): CASP8 and FADD-like apoptosis regulator isoform X1 [K04724]
- RIGI (102439039): probable ATP-dependent RNA helicase DDX58 isoform X1 [K12646; EC 5.6.2.6]
- TNFAIP3 (102439185): tumor necrosis factor alpha-induced protein 3 isoform X1 [K11859; EC 3.4.19.12]
- TRIM25 (102439259): E3 ubiquitin/ISG15 ligase TRIM25 [K10652; EC 2.3.2.27]
- MALT1 (102439304): mucosa-associated lymphoid tissue lymphoma translocation protein 1 [K07369; EC 3.4.22.-]
- TAB2 (102439412): TGF-beta-activated kinase 1 and MAP3K7-binding protein 2 isoform X1 [K04404]
- CD40 (102439545): tumor necrosis factor receptor superfamily member 5 [K03160]
- ATM (102440135): serine-protein kinase ATM isoform X1 [K04728; EC 2.7.11.1]
- 102440599: caspase recruitment domain-containing protein 14 [K20913]
- BCL2A1 (102441716): bcl-2-related protein A1 [K02162]
- TRAF1 (102441839): TNF receptor-associated factor 1 isoform X3 [K03172]
- PARP1 (102441916): poly [ADP-ribose] polymerase 1 [K24070; EC 2.4.2.30]
- TNFRSF11A (102442443): tumor necrosis factor receptor superfamily member 11A [K05147]
- LTB (102443060): lymphotoxin-beta [K03157]
- BCL2L1 (102443091): bcl-2-like protein 1 [K04570]
- LTA (111822966): lymphotoxin-alpha isoform X2 [K05468]

[Compounds on the reference map, across all species]
Calcium cation; Diacylglycerol; D-myo-Inositol 1,4,5-trisphosphate

The pathway described above: NF-kappa B signaling pathway - Myotis lucifugus (little brown bat)
KEGG pathway mlf04064
Class: Environmental Information Processing > Signal transduction

Nuclear factor-kappa B (NF-kappa B) is the generic name of a family of transcription factors that function as dimers and regulate genes involved in immunity, inflammation and cell survival. There are several pathways leading to NF-kappa B-activation. The canonical pathway is induced by tumour necrosis factor-alpha (TNF-alpha), interleukin-1 (IL-1) or byproducts of bacterial and viral infections. This pathway relies on IKK- mediated IkappaB-alpha phosphorylation on Ser32 and 36, leading to its degradation, which allows the p50/p65 NF-kappa B dimer to enter the nucleus and activate gene transcription. Atypical pathways are IKK-independent and rely on phosphorylation of IkappaB-alpha on Tyr42 or on Ser residues in IkappaB-alpha PEST domain. The non-canonical pathway is triggered by particular members of the TNFR superfamily, such as lymphotoxin-beta (LT-beta) or BAFF. It involves NIK and IKK-alpha-mediated p100 phosphorylation and processing to p52, resulting in nuclear translocation of p52/RelB heterodimers.

[Related pathways]
- Proteasome; Calcium signaling pathway; Cytokine-cytokine receptor interaction; Ubiquitin mediated proteolysis; Apoptosis; Osteoclast differentiation; Toll-like receptor signaling pathway; RIG-I-like receptor signaling pathway; T cell receptor signaling pathway; B cell receptor signaling pathway
